Organism: Vanrija humicola. Proteins placed by automatic annotation (unreviewed entries).

Sub-pathway: prephenate from chorismate
Step 1 of 1: chorismate mutase (EC 5.4.99.5). Genes: VHUM_01435 (A0A7D8Z5I1)
  chorismate = prephenate [RHEA:13897]

Pathway: prephenate biosynthesis (metabolic intermediate biosynthesis) in Vanrija humicola.
